Root structure development

Organism: Cucumis melo
Source: Plant Reactome R-CML-9640032; GO: root development (GO:0048364)

Inferred computationally, by protein orthology, from the curated rice pathway; names of forms and residue numbers follow that pathway's proteins.

Part of: Vegetative structure development
Child pathways:
- Development of root hair
- Primary root development
- Crown root development
- Lateral root development
- Root elongation

Genes (sub-pathways included) (46): LOC103482689, LOC103482831, LOC103483649, LOC103484487, LOC103485829, LOC103485910, LOC103486610, LOC103488487, LOC103488507, LOC103488898, LOC103490037, LOC103490962, LOC103491068, LOC103491256, LOC103492732, LOC103494684, LOC103496729, LOC103497196, LOC103497409, LOC103498412, LOC103499123, LOC103500409, LOC103501008, LOC103501432, LOC103501891, LOC103501976, LOC103502844, LOC103504706, MELO3C003938.2, MELO3C004382.2, MELO3C006664.2, MELO3C007018.2, MELO3C007863.2, MELO3C008882.2, MELO3C011652.2, MELO3C013003.2, MELO3C016272.2, MELO3C018429.2, MELO3C019995.2, MELO3C020718.2, MELO3C021946.2, MELO3C023021.2, MELO3C023047.2, MELO3C024138.2, MELO3C025713.2, MELO3C028893.2